# Dyggve-Melchior-Clausen disease

Organism: Mus musculus
Source: Rat Genome Database disease ontology annotations
Evidence codes: ISO sequence orthology

A spondyloepimetaphyseal dysplasia characterized by clawed fingers, platyspondyly of the spine, abnormalities of the iliac crest, intellectual disability and mucopolysaccharide in the urine that has material basis in homozygous or compound heterozygous mutation in the DYM gene on chromosome 18q21.

Genes annotated directly (1):
- Dym (dymeclin): ISO from CTD; ISO from OMIM; ISO from ClinVar PMID:12491225

Further genes annotated to more specific terms (1):
Rab33b

Identifier: DOID:0111167
Synonyms: DMC; DMC disease; Dyggve-Melchior-Clausen syndrome; Dyggve-Melchior-Clausen syndrome X linked; pseudo-Morquio disease type I
Parent terms: is a autosomal recessive disease; is a spondyloepimetaphyseal dysplasia; is a intellectual disability; is a syndrome; is a Dwarfism
Child terms with annotated genes: Smith-McCort dysplasia (2)
